Malonyl-CoA biosynthesis in Puniceibacterium antarcticum

Class: Lipid metabolism. Proteins placed by automatic annotation (unreviewed entries).

Sub-pathway: malonyl-CoA from acetyl-CoA
Step 1 of 1: biotin carboxylase (EC 6.3.4.14). Genes: P775_18815 (A0A2G8RAQ7)
  N(6)-biotinyl-L-lysyl-[protein] + hydrogencarbonate + ATP = N(6)-carboxybiotinyl-L-lysyl-[protein] + ADP + phosphate + H(+) [RHEA:13501]
Step 1 of 1: acetyl-CoA carboxytransferase (EC 2.1.3.15). Genes: accA (P775_28590, A0A2G8QQX9), accD (P775_03130, A0A2G8RKR1)
  N(6)-carboxybiotinyl-L-lysyl-[protein] + acetyl-CoA = N(6)-biotinyl-L-lysyl-[protein] + malonyl-CoA [RHEA:54728]
